244292.6 (emmamglass/ProbioticsAndWomensHealth): Glycerophospholipid metabolism
Organism: Mycobacterium nebraskense
22 reactions and 26 genes.
The model file names no subsystems; reactions are grouped by the subsystem or pathway that their identifiers have in BiGG, VMH, KEGG or MetaCyc, so a group may be only a fragment of its pathway.
Identifiers like mav:MAV_4713 are KEGG genes, often of other species, which seem to stand in for this genome's matching genes.

- ps_BS + H+ <-> CO2 + Phosphatidylethanolamine in the cytosol. Phsophatidyl-L-serine carboxy-lyase (EC 4.1.1.65), encoded by mav:MAV_4713 or tpar:AV541_04870 or lst:LSS_02669.
- H2O + Phosphatidylethanolamine <-> 1,2-diacyl-sn-glycerol 3-phosphate + H+ + Aminoethanol in the cytosol. Phosphatidylethanolamine phosphatidohydrolase (EC 3.1.4.4), encoded by fsi:Flexsi_0525 or nok:FAY22_18905 or nwa:Nwat_1713 or msl:Msil_1319.
- Aminoethanol -> NH3 + Acetaldehyde in the cytosol. Ethanolamine Ammonia-Lyase (Acetaldehyde-Forming) (EC 4.3.1.7), encoded by mfj:MFLOJ_29130 or mfj:MFLOJ_29140.
- Lecithin + H2O <-> Choline + H+ + 1,2-diacyl-sn-glycerol 3-phosphate in the cytosol. Phosphatidylcholine phosphatidohydrolase (EC 3.1.4.4), encoded by fsi:Flexsi_0525 or nok:FAY22_18905 or nwa:Nwat_1713 or msl:Msil_1319.
- CTP + 1,2-diacyl-sn-glycerol 3-phosphate <-> PPi + CDP-diacylglycerol in the cytosol. CTP:phosphatidate cytidyltransferase (EC 2.7.7.41), encoded by mmal:CKJ54_16830.
- CDP-diacylglycerol + Phosphatidylglycerol <-> Cardiolipin + CMP + H+ in the cytosol. Cdp-Diacylglycerol:Phosphatidylglycerol 3-Phosphatidyltransferase (EC 2.7.8.-), encoded by mchi:AN480_14310.
- 2 Phosphatidylglycerol <-> Glycerol + Cardiolipin in the cytosol. cardiolipin synthase (EC 2.7.8.-), encoded by gry:D7I44_17795 or xph:XppCFBP6546_13635.
- Glycerol-3-phosphate + CDP-diacylglycerol <-> Phosphatidylglycerophosphate + CMP + H+ in the cytosol. CDPdiacylglycerol:sn-glycerol-3-phosphate 3-phosphatidyltransferase (EC 2.7.8.5), encoded by mmm:W7S_17335 or mmm:W7S_16655.
- S-Adenosyl-L-methionine + Phosphatidylethanolamine <-> Phosphatidyl-N-methylethanolamine + S-Adenosyl-homocysteine + H+ in the cytosol. S-Adenosyl-L-methionine:phosphatidylethanolamine N-methyltransferase (EC 2.1.1.17), encoded by sse:Ssed_2347.
- Phosphatidyl-N-dimethylethanolamine + S-Adenosyl-L-methionine <-> S-Adenosyl-homocysteine + H+ + Lecithin in the cytosol. S-Adenosyl-L-Methionine:Phosphatidyl-N-Dimethylethanolamine N-Methyltransferase (EC 2.1.1.71), encoded by sse:Ssed_2347.
- S-Adenosyl-L-methionine + Phosphatidyl-N-methylethanolamine <-> S-Adenosyl-homocysteine + H+ + Phosphatidyl-N-dimethylethanolamine in the cytosol. Phosphatidyl-N-Methylethanolamine N-Methyltransferase (EC 2.1.1.71), encoded by sse:Ssed_2347.
- DGHS + 3 S-Adenosyl-L-methionine <-> DGTS + 3 S-Adenosyl-homocysteine + 3 H+ in the cytosol. S-adenosylmethionine:diacylglycerylhomoserine N-methyltransferase (diacylglyceryl-N,N,N-trimethylhomoserine-forming), encoded by ssan:NX02_29680.
- L-1-Lysophosphatidylethanolamine + H2O <-> Carboxylic acid + H+ + Glycerophosphoethanolamine in the cytosol. L-2-Lysophosphatidylethanolamine aldehydohydrolase (EC 3.1.1.5), encoded by aym:YM304_37040.
- L-2-Lysophosphatidylethanolamine + H2O <-> Carboxylic acid + H+ + Glycerophosphoethanolamine in the cytosol. 1-Acyl-sn-glycero-3-phosphoethanolamine aldehydohydrolase (EC 3.1.1.5), encoded by aym:YM304_37040.
- 2-Lysolecithin + H2O <-> Carboxylic acid + H+ + Glycerophosphocholine in the cytosol. 2-Lysophosphatidylcholine Acylhydrolase (EC 3.1.1.5), encoded by aym:YM304_37040.
- Glycerophosphocholine + H2O -> H+ + Glycerol-3-phosphate + Choline in the cytosol. Sn-Glycero-3-Phosphocholine Glycerophosphohydrolase (EC 3.1.4.2, 3.1.4.46), encoded by mtx:M943_01670 or mfj:MFLOJ_40490 or mit:OCO_01920 or dva:DAD186_20950.
- NAD + Glycerol-3-phosphate <-> Glycerone-phosphate + NADH + H+ in the cytosol. 1.1.1.8-RXN (EC 1.1.1.94), encoded by myo:OEM_37150 or mshg:MSG_00794.
- NADP + Glycerol-3-phosphate <-> NADPH + H+ + Glycerone-phosphate in the cytosol. Glycerol-3-Phosphate Dehydrogenase (Nad(P)+)-(Nadp) (EC 1.1.1.94), encoded by myo:OEM_37150 or mshg:MSG_00794.
- FAD + Glycerol-3-phosphate <-> Glycerone-phosphate + FADH2 in the cytosol. RXN-6841 (EC 1.1.5.3, 1.1.99.5), encoded by mchi:AN480_21745 or mavi:RC58_09110.
- CTP + Glycerol-3-phosphate <-> PPi + CDPglycerol in the cytosol. CTP:sn-glycerol-3-phosphate cytidylyltransferase (EC 2.7.7.39), no gene assigned.
- 3-Lysolecithin + H2O <-> H+ + Glycerophosphocholine + Fatty acid in the cytosol. 2-Acyl-sn-glycero-3-phosphocholine acylhydrolase (EC 3.1.1.5), encoded by aym:YM304_37040.
- Glycerophosphoethanolamine + H2O -> Glycerol-3-phosphate + H+ + Aminoethanol in the cytosol. Glycerophosphodiester phosphodiesterase (Glycerophosphoethanolamine) (EC 3.1.4.2, 3.1.4.46), encoded by mtx:M943_01670 or mfj:MFLOJ_40490 or mit:OCO_01920 or dva:DAD186_20950.

Genes: mav:MAV_4713, tpar:AV541_04870, lst:LSS_02669, fsi:Flexsi_0525, nok:FAY22_18905, nwa:Nwat_1713, msl:Msil_1319, sse:Ssed_2347, mtx:M943_01670, mfj:MFLOJ_40490, mit:OCO_01920, dva:DAD186_20950, mchi:AN480_14310, gry:D7I44_17795, xph:XppCFBP6546_13635, myo:OEM_37150, mshg:MSG_00794, mmm:W7S_17335, mmm:W7S_16655, ssan:NX02_29680, mfj:MFLOJ_29130, mfj:MFLOJ_29140, mmal:CKJ54_16830, mchi:AN480_21745, mavi:RC58_09110, aym:YM304_37040